Organism: Miscanthus sinensis
Source: MapMan bin assignment (PLAZA 5.0)

Genes assigned to this bin (5):
Misin03G188600, Misin03G188700, Misin04G227000, Misin07G228200, Misin13G187300

MapMan bin: Solute transport > carrier-mediated transport > IT superfamily > DASS family > di-/tricarboxylate transporter (TDT)
Identifier: 24.2.7.1.1
Parent bin: Solute transport > carrier-mediated transport > IT superfamily > DASS family
